Organism: Stappia albiluteola. Proteins placed by automatic annotation (unreviewed entries).

Sub-pathway: L-valine from pyruvate
Step 1 of 4: acetolactate synthase (EC 2.2.1.6). Genes: ilvN (H2509_11530, A0A839AF41), H2509_11525 (A0A839AFP2)
  2 pyruvate + H(+) = (2S)-2-acetolactate + CO2 [RHEA:25249]
Step 2 of 4: ketol-acid reductoisomerase (NADP(+)) (EC 1.1.1.86); ketol-acid reductoisomerase [NAD(P)(+)] (EC 1.1.1.383). Genes: ilvC (H2509_11550, A0A839AGU4)
  (2R)-2,3-dihydroxy-3-methylbutanoate + NADP(+) = (2S)-2-acetolactate + NADPH + H(+) [RHEA:22068]
  (2R,3R)-2,3-dihydroxy-3-methylpentanoate + NADP(+) = (S)-2-ethyl-2-hydroxy-3-oxobutanoate + NADPH + H(+) [RHEA:13493]
Step 3 of 4: dihydroxy-acid dehydratase (EC 4.2.1.9). Genes: ilvD (H2509_08065, A0A839ADQ2)
  (2R,3R)-2,3-dihydroxy-3-methylpentanoate = (S)-3-methyl-2-oxopentanoate + H2O [RHEA:27694]
  (2R)-2,3-dihydroxy-3-methylbutanoate = 3-methyl-2-oxobutanoate + H2O [RHEA:24809]
Step 4 of 4: branched-chain-amino-acid transaminase (EC 2.6.1.42). Genes: ilvE (H2509_01380, A0A839AA04)
  L-valine + 2-oxoglutarate = 3-methyl-2-oxobutanoate + L-glutamate [RHEA:24813]
  L-isoleucine + 2-oxoglutarate = (S)-3-methyl-2-oxopentanoate + L-glutamate [RHEA:24801]
  L-leucine + 2-oxoglutarate = 4-methyl-2-oxopentanoate + L-glutamate [RHEA:18321]

Pathway: L-valine biosynthesis (amino-acid biosynthesis) in Stappia albiluteola.
